Organism: Aurantimonas aggregata. Proteins placed by automatic annotation (unreviewed entries).

Member: lipid IVA 3-deoxy-D-manno-octulosonic acid transferase (EC 2.4.99.12). Genes: GTW51_05035 (A0A6L9MDZ6)
  lipid IVA (E. coli) + CMP-3-deoxy-beta-D-manno-octulosonate = alpha-Kdo-(2->6)-lipid IVA (E. coli) + CMP + H(+) [RHEA:28066]

Pathway: LPS core biosynthesis (bacterial outer membrane biogenesis) in Aurantimonas aggregata.
